# Homologous recombination - Francisella philomiragia GA01-2794
KEGG pathway fpz03440
Organism: Francisella philomiragia GA01-2794 (Prokaryotes > Bacteria > other Gammaproteobacteria > Francisella)
Projected from a reference pathway through KEGG orthologs, so not all of it need apply to this organism.
Class: Genetic Information Processing > Replication and repair

Homologous recombination (HR) is essential for the accurate repair of DNA double-strand breaks (DSBs), potentially lethal lesions. HR takes place in the late S-G2 phase of the cell cycle and involves the generation of a single-stranded region of DNA, followed by strand invasion, formation of a Holliday junction, DNA synthesis using the intact strand as a template, branch migration and resolution. It is investigated that RecA/Rad51 family proteins play a central role. The breast cancer susceptibility protein Brca2 and the RecQ helicase BLM (Bloom syndrome mutated) are tumor suppressors that maintain genome integrity, at least in part, through HR.

Genes:
* recJ (LA55_577): single-stranded-DNA-specific exonuclease RecJ [K07462; EC 3.1.-.-]
* LA55_1243: single-strand binding family protein [K03111]
* ssb (LA55_97): single-stranded DNA-binding family protein [K03111]
* recF (LA55_880): DNA replication and repair RecF family protein [K03629]
* recO (LA55_1405): DNA repair protein RecO [K03584]
* recR (LA55_1347): recombination protein RecR [K06187]
* recA (LA55_95): protein RecA [K03553]
* polA (LA55_1876): DNA polymerase I [K02335; EC 2.7.7.7]
* ruvA (LA55_796): Holliday junction DNA helicase RuvA [K03550]
* ruvB (LA55_1069): Holliday junction DNA helicase RuvB [K03551; EC 5.6.2.4]
* ruvC (LA55_794): crossover junction endodeoxyribonuclease RuvC [K01159; EC 3.1.21.10]
* LA55_340: hypothetical protein [K03655; EC 5.6.2.4]
* LA55_840: divergent AAA domain protein [K03655; EC 5.6.2.4]
* recB (LA55_1527): exodeoxyribonuclease V, beta subunit [K03582; EC 3.1.11.5]
* recC (LA55_1546): exodeoxyribonuclease V, gamma subunit [K03583; EC 3.1.11.5]
* recD (LA55_1526): exodeoxyribonuclease V, alpha subunit [K03581; EC 3.1.11.5]
* dnaE (LA55_491): DNA polymerase III, alpha subunit [K02337; EC 2.7.7.7]
* dnaN (LA55_2): DNA polymerase III, beta subunit [K02338; EC 2.7.7.7]
* dnaX (LA55_142): DNA polymerase III, subunit gamma and tau [K02343; EC 2.7.7.7]
* holA (LA55_149): DNA polymerase III, delta subunit [K02340; EC 2.7.7.7]
* LA55_555: hypothetical protein [K02341; EC 2.7.7.7]
* dnaQ (LA55_1154): DNA polymerase III, epsilon subunit [K02342; EC 2.7.7.7]
* LA55_183: DNA polymerase III chi subunit, HolC family protein [K02339; EC 2.7.7.7]
* priA (LA55_164): primosomal protein N' [K04066; EC 5.6.2.4]
